Organism: Ruminococcus callidus ATCC 27760. Proteins placed by automatic annotation (unreviewed entries).

Member: preQ1 synthase (EC 1.7.1.13). Genes: queF (RUMCAL_03057, U2LNS7)
  7-aminomethyl-7-carbaguanine + 2 NADP(+) = 7-cyano-7-carbaguanine + 2 NADPH + 3 H(+) [RHEA:13409]
Member: tRNA-guanosine(34) preQ1 transglycosylase (EC 2.4.2.29). Genes: tgt (RUMCAL_00818, U2KED5)
  7-aminomethyl-7-carbaguanine + guanosine(34) in tRNA = 7-aminomethyl-7-carbaguanosine(34) in tRNA + guanine [RHEA:24104]
Member: S-adenosylmethionine:tRNA ribosyltransferase-isomerase (EC 2.4.99.17). Genes: queA (RUMCAL_00819, U2KX70)
  7-aminomethyl-7-carbaguanosine(34) in tRNA + S-adenosyl-L-methionine = epoxyqueuosine(34) in tRNA + adenine + L-methionine + 2 H(+) [RHEA:32155]
Member: epoxyqueuosine reductase (EC 1.17.99.6). Genes: queH (RUMCAL_02268, U2M2F2)
  epoxyqueuosine(34) in tRNA + AH2 = queuosine(34) in tRNA + A + H2O [RHEA:32159]

Pathway: tRNA-queuosine biosynthesis (trna modification) in Ruminococcus callidus ATCC 27760.
